Organism: Setaria italica
Source: MapMan bin assignment (PLAZA 5.0)

Replication host factor (5):
Seita.1G274400, Seita.J003900, Seita.9G563000, Seita.9G341800, Seita.9G185400

Replication host factor (1):
Seita.9G314900

Replication host factor (1):
Seita.9G314500

Small GTPase (2):
Seita.1G309400, Seita.9G502200

MapMan bin: External stimuli response > virus > tobamovirus multiplication
Identifier: 26.11.2
Parent bin: External stimuli response > virus
Child terms with annotated genes: External stimuli response > virus > tobamovirus multiplication > replication host factor (TOM1) (5); External stimuli response > virus > tobamovirus multiplication > replication host factor (TOM2A) (1); External stimuli response > virus > tobamovirus multiplication > replication host factor (TOM2B) (1); External stimuli response > virus > tobamovirus multiplication > small GTPase (ARL8) (2)
